MapMan bin: Protein biosynthesis > organelle machinery > plastidial ribosome > large ribosomal subunit proteome > component psRPL6
Species: Lonicera japonica
Database: MapMan bin assignment (PLAZA 5.0)
Identifier: 17.7.2.1.6
Parent bin: Protein biosynthesis > organelle machinery > plastidial ribosome > large ribosomal subunit proteome

Genes assigned to this bin (1):
- Lj8A125T69
